Histidine metabolism in Alcaligenes faecalis ZD02
Subsystem of AGORA2 Alcaligenes faecalis ZD02, a genome-scale metabolic model of Alcaligenes faecalis ZD02, version 2.01. It holds 18 reactions and 26 genes.

reaction | equation | compartment | EC | gene rule | PMID
ATPPRT: ATP phosphoribosyltransferase | ATP + 5-Phospho-alpha-D-ribose 1-diphosphate => Diphosphate + 1-(5-Phosphoribosyl)-ATP | cytosol | 2.4.2.17 | Alcaligenes_faecalis_ZD02__.RAST.CDS.2456 or (Alcaligenes_faecalis_ZD02__.RAST.CDS.384 and unknown gene) | -
PRATPP: phosphoribosyl-ATP pyrophosphatase | H2O + 1-(5-Phosphoribosyl)-ATP => H+ + Diphosphate + 1-(5-Phosphoribosyl)-AMP | cytosol | 3.6.1.31 | Alcaligenes_faecalis_ZD02__.RAST.CDS.2449 and (Alcaligenes_faecalis_ZD02__.RAST.CDS.2450 or Alcaligenes_faecalis_ZD02__.RAST.CDS.3501) | -
PRAMPC: phosphoribosyl-AMP cyclohydrolase | H2O + 1-(5-Phosphoribosyl)-AMP => 1-(5-Phosphoribosyl)-5-[(5-phosphoribosylamino)methylideneamino]imidazole-4-carboxamide | cytosol | 3.5.4.19 | (Alcaligenes_faecalis_ZD02__.RAST.CDS.3501 or Alcaligenes_faecalis_ZD02__.RAST.CDS.2450) and Alcaligenes_faecalis_ZD02__.RAST.CDS.2449 | -
PRMICI: 1-(5-phosphoribosyl)-5-[(5-phosphoribosylamino)methylideneamino)imidazole-4-carboxamide isomerase | 1-(5-Phosphoribosyl)-5-[(5-phosphoribosylamino)methylideneamino]imidazole-4-carboxamide <=> 5-[(5-phospho-1-deoxyribulos-1-ylamino)methylideneamino]-1-(5-phosphoribosyl)imidazole-4-carboxamide | cytosol | 5.3.1.16 | Alcaligenes_faecalis_ZD02__.RAST.CDS.2452 | -
IG3PS: Imidazole-glycerol-3-phosphate synthase | L-glutamine + 5-[(5-phospho-1-deoxyribulos-1-ylamino)methylideneamino]-1-(5-phosphoribosyl)imidazole-4-carboxamide => 5-Amino-1-(5-Phospho-D-ribosyl)imidazole-4-carboxamide + D-erythro-1-(Imidazol-4-yl)glycerol 3-phosphate + L-glutamate + H+ | cytosol | 2.4.2.- | Alcaligenes_faecalis_ZD02__.RAST.CDS.2453 and Alcaligenes_faecalis_ZD02__.RAST.CDS.2451 | -
IGPDH: imidazoleglycerol-phosphate dehydratase | D-erythro-1-(Imidazol-4-yl)glycerol 3-phosphate => H2O + 3-(Imidazol-4-yl)-2-oxopropyl phosphate | cytosol | 4.2.1.19 | Alcaligenes_faecalis_ZD02__.RAST.CDS.2454 | -
HSTPTr: Histidinol-phosphate aminotransferase (EC 2.6.1.9) | 2-Oxoglutarate + L-Histidinol phosphate <=> L-glutamate + 3-(Imidazol-4-yl)-2-oxopropyl phosphate | cytosol | 2.6.1.9 | unknown gene and Alcaligenes_faecalis_ZD02__.RAST.CDS.389 | -
NFORGLUAH: Nforglu[c] amidohydrolase | H2O + N-Formyl-L-glutamate <=> Formate + L-glutamate | cytosol | 3.5.1.68 | Alcaligenes_faecalis_ZD02__.RAST.CDS.2409 | -
HISTP: histidinol-phosphatase | H2O + L-Histidinol phosphate => L-Histidinol + phosphate | cytosol | 3.1.3.15 | Alcaligenes_faecalis_ZD02__.RAST.CDS.1316 | -
HISTDOX: L-histidinol:NAD+ oxidoreductase | L-Histidinol + NAD+ <=> H+ + L-Histidinal + NADH | cytosol | - | Alcaligenes_faecalis_ZD02__.RAST.CDS.2455 | -
HISTLOX: L-histidinal:NAD+ oxidoreductase | H2O + L-Histidinal + NAD+ => 2 H+ + L-histidine + NADH | cytosol | - | Alcaligenes_faecalis_ZD02__.RAST.CDS.2455 | -
HISD: Histidase | L-histidine => Ammonium + Urocanate | cytosol | 4.3.1.3 | Alcaligenes_faecalis_ZD02__.RAST.CDS.2344 | -
URCN: Urocanase | H2O + Urocanate => 4-Imidazolone-5-propanoate | cytosol | 4.2.1.49 | Alcaligenes_faecalis_ZD02__.RAST.CDS.2343 | -
IZPN: Imidazolonepropionase | 4-Imidazolone-5-propanoate + H2O => N-Formimidoyl-L-glutamate + H+ | cytosol | 3.5.2.7 | Alcaligenes_faecalis_ZD02__.RAST.CDS.2348 | -
FGLU: formimidoylglutamase | N-Formimidoyl-L-glutamate + H2O + H+ => Formamide + L-glutamate | cytosol | 3.5.3.8 | - | -
NFLGLNH: N-Formimino-L-glutamate iminohydrolase | N-Formimidoyl-L-glutamate + H2O + H+ <=> N-Formyl-L-glutamate + Ammonium | cytosol | 3.5.3.8 | Alcaligenes_faecalis_ZD02__.RAST.CDS.2347 | -
IMACTD: Imidazole Acetaldeyde Dehydrogenase | H2O + imidazole-4-acetaldehyde + NAD+ => 2 H+ + imidazol-4-ylacetate + NADH | cytosol | 1.2.1.3 | Alcaligenes_faecalis_ZD02__.RAST.CDS.1126 or Alcaligenes_faecalis_ZD02__.RAST.CDS.2647 or Alcaligenes_faecalis_ZD02__.RAST.CDS.1290 or Alcaligenes_faecalis_ZD02__.RAST.CDS.1404 or Alcaligenes_faecalis_ZD02__.RAST.CDS.1796 or Alcaligenes_faecalis_ZD02__.RAST.CDS.3827 or Alcaligenes_faecalis_ZD02__.RAST.CDS.569 | -
INHINDH: iad[c] amidohydrolase | H2O + Indole-3-acetamide => indole-3-acetate + Ammonium | cytosol | 3.5.1.4 | Alcaligenes_faecalis_ZD02__.RAST.CDS.2408 or Alcaligenes_faecalis_ZD02__.RAST.CDS.3026 | -